Organism: Chaetops frenatus. Proteins placed by automatic annotation (unreviewed entries).

Member: 3-hydroxyisobutyryl-CoA hydrolase (EC 3.1.2.4). Genes: Hibch (CHAFRE_R13006, A0A7L3E217)
  3-hydroxy-2-methylpropanoyl-CoA + H2O = 3-hydroxy-2-methylpropanoate + CoA + H(+) [RHEA:20888]

Pathway: L-valine degradation (amino-acid degradation) in Chaetops frenatus.
